Organism: Methanobrevibacter cuticularis. Proteins placed by automatic annotation (unreviewed entries).

Sub-pathway: UDP-alpha-D-glucuronate from UDP-alpha-D-glucose
Step 1 of 1: UDP-glucose 6-dehydrogenase (EC 1.1.1.22). Genes: tuaD (MBCUT_11200, A0A166DWX9)
  UDP-alpha-D-glucose + 2 NAD(+) + H2O = UDP-alpha-D-glucuronate + 2 NADH + 3 H(+) [RHEA:23596]

Pathway: UDP-alpha-D-glucuronate biosynthesis (nucleotide-sugar biosynthesis) in Methanobrevibacter cuticularis.
